Clusters of the STRING functional association network
Organism: Leptospira interrogans serovar Lai str. 56601

ANK repeat: LA_0559, LA_1299, LA_1332, arp, LA_1671, arp-2, katE, arp-3, LA_3029, arp-4, LA_4128, arp-5
ANK repeat: LA_1332, arp, LA_1671, arp-2, katE, arp-3
Mixed, incl. Protease Do-like, PDZ domain, and Class I MHC mediated antigen processing & presentation: LA_1775, spoVK, LA_2803, alaS, glpK-2, degQ-3, LB_178
Mixed, incl. Cardiolipin metabolic process, and Aminopeptidase activity: LA_0352, LA_1005, LA_2169, LA_2170, LA_2446, LA_3180, LA_3848
RNA recognition motif, and Metalloenzyme: LA_0376, LA_1690, LA_1929, LA_2551, LA_3758
Mixed, incl. Histone modification, and Histone deacetylase family: LA_0605, LA_2921, LA_2922, acuC-2, LA_3789, LA_4036, LA_4200
Mixed, incl. Protease Do-like, PDZ domain, and Transsulfuration: LA_1958, LA_2947a, sseA, LA_2948, LA_2949, LA_2950
Thioredoxin domain, and Response to oxidative stress: LA_0320, LA_0595, msrA, msrB, tpx, btuE, LA_1321, fur, LA_1928, thiJ, LA_2254, trxA, trxB, gst, ahpC, ara1, dps, msrA-2, tas, osmC, marR-3, btuE-2, LB_078
Thioredoxin domain, and Oxidoreductase activity, acting on a sulfur group of donors, disulfide as acceptor: LA_0320, LA_0595, msrA, msrB, tpx, btuE, LA_1321, fur, LA_1928, trxA, trxB, gst, ahpC, msrA-2, marR-3, btuE-2, LB_078
Oxidoreductase activity, acting on a sulfur group of donors, and Peroxiredoxin activity: LA_0320, msrA, msrB, tpx, LA_1321, fur, LA_1928, trxA, trxB, ahpC, msrA-2, LB_078
Peroxiredoxin activity, and Redox-active center: LA_0320, tpx, fur, LA_1928, trxB, ahpC
Oxidoreductase activity, acting on a sulfur group of donors, disulfide as acceptor, and Protein-disulfide reductase (NAD(P)) activity: msrA, msrB, LA_1321, trxA, msrA-2, LB_078
Glutathione peroxidase, and Glutathione transferase family: LA_0595, btuE, gst, marR-3, btuE-2
Mixed, incl. Aldo/keto reductase family, and Ferric iron binding: thiJ, LA_2254, ara1, dps, tas, osmC
Mixed, incl. ABC transporter Uup, C-terminal, and Rhodanese-like domain: LA_0447, uup, pspE, LA_2649, mdlB-3
Mixed, incl. Galactose metabolism, and Inositol monophosphatase, conserved site: suhB, LA_0034, lacA, LA_0036, LA_0038, LA_0039, vacB, LA_0041, LA_0042, LA_0224, dltE, LA_0226, LA_0227, LA_0228, suhB-2, LA_0524, LA_0525, LA_0938, LA_0939, LA_0940, qri7, amyA, cysQ, radA, rnd, LA_2918, LA_2919, LA_2920, galK, galE, LA_4093, LB_091
Mixed, incl. Inositol monophosphatase, conserved site, and tRNA threonylcarbamoyladenosine modification: suhB, LA_0034, LA_0036, LA_0038, LA_0039, vacB, LA_0041, LA_0042, LA_0224, dltE, LA_0226, LA_0227, LA_0228, suhB-2, LA_0938, LA_0939, LA_0940, qri7, cysQ, LA_4093, LB_091
Mixed, incl. tRNA threonylcarbamoyladenosine modification, and Phosphomethylpyrimidine kinase: LA_0034, LA_0036, LA_0038, LA_0039, vacB, LA_0041, LA_0042, LA_0938, LA_0939, LA_0940, qri7, LA_4093, LB_091
Mixed, incl. tRNA threonylcarbamoyladenosine modification, and Glucose-methanol-choline oxidoreductase, N-terminal: LA_0036, LA_0038, LA_0039, vacB, LA_0041, LA_0042, qri7
Mixed, incl. Phosphomethylpyrimidine kinase, and NUDIX domain: LA_0938, LA_0939, LA_0940, LA_4093, LB_091
Mixed, incl. Nucleoside catabolic process, and Sporulation: LA_0224, dltE, LA_0226, LA_0227, LA_0228
Galactose metabolic process, and Glycoside hydrolase superfamily: lacA, LA_0524, LA_0525, amyA, LA_2918, galK, galE
Mixed, incl. RNA helicase activity, and N-acetylmuramoyl-L-alanine amidase, catalytic domain: LA_3432, LA_3433, amiC, srmB, LA_3436
Fatty acid metabolic process, and Acyl-CoA dehydrogenase/oxidase, N-terminal and middle domain superfamily: caiD, faa1, adhP, etfA, etfB, ivd, LA_0438, paaJ, caiA, LA_0587, LA_0728, paaJ-2, birA, LA_0845, LA_0898, maoC, marR-2, caiD-2, LA_0919, LA_0920, caiD-3, LA_1130, acs, LA_1198, LA_1424, LA_1473, caiA-2, faa1-2, sppA-2, LA_2213, caiD-4, faa1-3, LA_2432, LA_2433, LA_2627, caiA-3, LA_2689, LA_2735, LA_2736, citE, paaJ-3, caiA-4, LA_3155, caiA-5, caiD-5, LA_3472, caiA-6, LA_3644, LA_3664, caiA-7, LA_3677, LA_3803, caiA-8, LA_4114, maoC-3, caiA-9, fadB, LA_4139, faa1-4
Fatty acid metabolic process, and Acyl-CoA dehydrogenase-like, C-terminal: caiD, faa1, adhP, etfA, etfB, ivd, LA_0438, paaJ, caiA, LA_0587, LA_0728, paaJ-2, birA, LA_0845, caiD-2, LA_0919, LA_0920, caiD-3, LA_1130, acs, LA_1198, LA_1424, LA_1473, caiA-2, faa1-2, caiD-4, faa1-3, LA_2432, LA_2433, LA_2627, caiA-3, LA_2689, LA_2735, LA_2736, citE, paaJ-3, caiA-4, LA_3155, caiA-5, caiD-5, LA_3472, caiA-6, LA_3644, LA_3664, caiA-7, LA_3677, LA_3803, caiA-8, LA_4114, maoC-3, caiA-9, fadB, LA_4139, faa1-4
Fatty acid metabolic process, and Acyl-CoA dehydrogenase-like, C-terminal: caiD, faa1, adhP, etfA, etfB, ivd, LA_0438, paaJ, caiA, LA_0587, LA_0728, paaJ-2, birA, LA_0845, caiD-3, LA_1130, acs, LA_1198, LA_1424, LA_1473, caiA-2, faa1-2, caiD-4, faa1-3, LA_2432, LA_2433, LA_2627, caiA-3, LA_2689, LA_2735, LA_2736, citE, paaJ-3, caiA-4, caiA-5, caiD-5, LA_3472, caiA-6, LA_3644, caiA-7, LA_3677, LA_3803, caiA-8, LA_4114, caiA-9, fadB, LA_4139, faa1-4
Lipid oxidation, and Acyl-CoA dehydrogenase-like, C-terminal: caiD, adhP, etfA, etfB, ivd, LA_0438, paaJ, caiA, LA_0728, paaJ-2, birA, LA_0845, caiD-3, LA_1130, acs, LA_1198, LA_1424, LA_1473, caiA-2, caiD-4, LA_2432, LA_2433, LA_2627, caiA-3, LA_2689, LA_2735, LA_2736, citE, paaJ-3, caiA-4, caiA-5, caiD-5, LA_3472, caiA-6, LA_3644, LA_3803, caiA-8, LA_4114, caiA-9, fadB, LA_4139
Lipid oxidation, and Acyl-CoA dehydrogenase-like, C-terminal: caiD, adhP, etfA, etfB, ivd, LA_0438, paaJ, caiA, LA_0728, paaJ-2, LA_0845, caiD-3, LA_1130, acs, LA_1198, LA_1424, LA_1473, caiA-2, caiD-4, LA_2627, caiA-3, LA_2689, citE, paaJ-3, caiA-4, caiA-5, caiD-5, LA_3472, caiA-6, LA_3644, caiA-8, LA_4114, caiA-9, fadB, LA_4139
Lipid oxidation, and Acyl-CoA dehydrogenase-like, C-terminal: caiD, etfA, etfB, ivd, LA_0438, paaJ, paaJ-2, LA_0845, caiD-3, LA_1130, acs, LA_1198, LA_1424, caiA-2, caiD-4, caiA-3, LA_2689, paaJ-3, caiA-4, caiA-5, caiD-5, LA_3472, caiA-6, LA_3644, caiA-8, LA_4114, caiA-9, fadB, LA_4139
Valine, leucine and isoleucine degradation, and Enoyl-CoA hydratase/isomerase: paaJ, paaJ-2, LA_0845, caiD-3, LA_1130, acs, LA_1198, LA_1424, caiA-2, LA_2689, paaJ-3, caiA-5, LA_3472, caiA-6, LA_3644, LA_4114, fadB, LA_4139
Synthesis and degradation of ketone bodies, and alpha-Linolenic acid metabolism: paaJ, paaJ-2, LA_0845, acs, LA_1424, caiA-2, LA_2689, paaJ-3, LA_3472, LA_4114, fadB, LA_4139
Synthesis and degradation of ketone bodies: paaJ, paaJ-2, LA_0845, acs, LA_1424
Enoyl-CoA hydratase/isomerase, and Acyl-CoA dehydrogenase, C-terminal domain: caiD-3, LA_1198, caiA-5, caiA-6, LA_3644
Acyl-CoA dehydrogenase, middle domain, and Electron transfer flavoprotein domain: caiD, etfA, etfB, ivd, LA_0438, caiD-4, caiA-3, caiA-4, caiD-5, caiA-8, caiA-9
Acyl-CoA dehydrogenase, middle domain, and Enoyl-CoA hydratase/isomerase, conserved site: caiD, LA_0438, caiD-4, caiA-8, caiA-9
Acetyl-CoA carboxylase, and Biotin carboxylation domain: birA, LA_2432, LA_2433, LA_2735, LA_2736, LA_3803
Long-chain fatty acid metabolic process: faa1, LA_0587, faa1-2, faa1-3, faa1-4
Mixed, incl. Short-chain dehydrogenase/reductase SDR, and Amino acid salvage: LA_0415, mtnC, LA_0930, fabG-2, fabH, LA_1425, fabG-3, fabB, fabG-4, LA_2322, LA_2323, fabG-5, arsR-2, LA_2565, mtnA, fabG-6, dltE-3, LA_4159, mtnP, fabG-7, acpP, fabG-8, dltE-4, mtnB, mtnD, speD
Short-chain dehydrogenase/reductase SDR, and Amino acid salvage: LA_0415, mtnC, LA_0930, fabG-2, fabH, LA_1425, fabG-3, fabB, fabG-4, mtnA, fabG-6, dltE-3, LA_4159, mtnP, fabG-7, acpP, fabG-8, dltE-4, mtnB, mtnD, speD
Amino acid salvage, and Short-chain dehydrogenase/reductase SDR: mtnC, LA_0930, fabG-2, fabG-4, mtnA, dltE-3, mtnP, fabG-8, dltE-4, mtnB, mtnD, speD
